Gut microbiome atlas model msp_0628: Starch and sucrose metabolism
Organism: Muribaculaceae bacterium sp1 (metagenomic species pangenome msp_0628)
17 reactions.
The model file names no subsystems; reactions are grouped by the subsystem or pathway that their identifiers have in BiGG, VMH, KEGG or MetaCyc, so a group may be only a fragment of its pathway.

1. beta-D-Glucoside glucohydrolase, EC 3.2.1.21
   H2O + CELB → 2 beta-D-Glucose  (cytosol)

2. 1,4-beta-D-Glucan glucohydrolase, EC 3.2.1.74, 3.2.1.21
   H2O + CELB → 2 D-Glucose  (cytosol)

3. Amylomaltase (maltotriose), EC 2.4.1.25
   Maltose + Amylotriose ⇌ D-Glucose + Maltotetraose  (cytosol)

4. Amylomaltase (maltotetraose), EC 2.4.1.25
   Maltose + Maltotetraose ⇌ D-Glucose + Maltopentaose  (cytosol)

5. Amylomaltase (maltopentaose), EC 2.4.1.25
   Maltose + Maltopentaose ⇌ D-Glucose + Maltohexaose  (cytosol)

6. UDPglucuronate 4-epimerase, EC 5.1.3.6
   UDPglucuronate ⇌ UDPgalacturonate  (cytosol)

7. beta-D-Glucose 1-phosphate 1,6-phosphomutase, EC 5.4.2.6
   beta-D-Glucose 1-phosphate ⇌ beta-D-Glucose 6-phosphate  (cytosol)

8. Sucrose 6-phosphate fructohydrolase, EC 3.2.1.26
   H2O + 6-Phosphosucrose → D-glucose-6-phosphate + D-Fructose  (cytosol)

9. Dextrin 6-alpha-D-glucanohydrolase, EC 3.2.1.33
   H2O + Starch → D-Glucose + Amylose  (cytosol)

10. 1,4-alpha-D-Glucan:orthophosphate alpha-D-glucosyltransferase, EC 2.4.1.1
   Phosphate + H+ + Starch ⇌ Glucose-1-phosphate + Amylose  (cytosol)

11. ATP:alpha-D-glucose-1-phosphate adenyltransferase, EC 2.7.7.27
   ATP + Glucose-1-phosphate ⇌ PPi + ADPglucose  (cytosol)

12. Cyclomaltodextrin dextrin-hydrolase (decyclizing), EC 3.2.1.54
   H2O + Cyclomaltodextrin → Maltodextrin  (cytosol)

13. D-Glucoside glucohydrolase, EC 3.2.1.21
   H2O + D-Glucoside → D-Glucose + ROH  (cytosol)

14. 1,4-alpha-D-Glucan maltohydrolase, EC 3.2.1.2
   Starch → 4 D-Glucose + Maltose  (cytosol)

15. alpha-D-Glucoside glucohydrolase, EC 3.2.1.20
   H2O + Maltose → 2 D-Glucose  (cytosol)

16. Maltose alpha-D-glucosylmutase, EC 5.4.99.16
   Maltose ⇌ TRHL  (cytosol)

17. alpha,alpha-Trehalose glucohydrolase, EC 3.2.1.28
   H2O + TRHL → 2 D-Glucose  (cytosol)